L-arginine biosynthesis in Amphiplicatus metriothermophilus

Class: Amino-acid biosynthesis. Proteins placed by automatic annotation (unreviewed entries).

Sub-pathway: N(2)-acetyl-L-ornithine from L-glutamate
Step 2 of 4: acetylglutamate kinase (EC 2.7.2.8). Genes: SAMN06297382_1839 (A0A239PT74)
  N-acetyl-L-glutamate + ATP = N-acetyl-L-glutamyl 5-phosphate + ADP [RHEA:14629]
Step 3 of 4: N-acetyl-gamma-glutamyl-phosphate reductase (EC 1.2.1.38). Genes: argC (SAMN06297382_1840, A0A239PT67)
  N-acetyl-L-glutamate 5-semialdehyde + phosphate + NADP(+) = N-acetyl-L-glutamyl 5-phosphate + NADPH + H(+) [RHEA:21588]

Sub-pathway: carbamoyl phosphate from bicarbonate
Step 1 of 1: carbamoyl-phosphate synthase (glutamine-hydrolyzing) (EC 6.3.5.5). Genes: carA (SAMN06297382_1005, A0A239PPK5)
  hydrogencarbonate + L-glutamine + 2 ATP + H2O = carbamoyl phosphate + L-glutamate + 2 ADP + phosphate + 2 H(+) [RHEA:18633]
  L-glutamine + H2O = L-glutamate + NH4(+) [RHEA:15889]
Step 1 of 1: carbamoyl-phosphate synthase (glutamine-hydrolyzing) (EC 6.3.5.5); carbamoyl-phosphate synthase (ammonia) (EC 6.3.4.16). Genes: carB (SAMN06297382_0996, A0A239PNV4)
  hydrogencarbonate + L-glutamine + 2 ATP + H2O = carbamoyl phosphate + L-glutamate + 2 ADP + phosphate + 2 H(+) [RHEA:18633]
  hydrogencarbonate + NH4(+) + 2 ATP = carbamoyl phosphate + 2 ADP + phosphate + 2 H(+) [RHEA:18029]

Sub-pathway: L-arginine from L-ornithine and carbamoyl phosphate
Step 2 of 3: argininosuccinate synthase (EC 6.3.4.5). Genes: argG (SAMN06297382_0587, A0A239PJV6)
  L-citrulline + L-aspartate + ATP = 2-(N(omega)-L-arginino)succinate + AMP + diphosphate + H(+) [RHEA:10932]
Step 3 of 3: argininosuccinate lyase (EC 4.3.2.1). Genes: argH (SAMN06297382_0935, A0A239PM37)
  2-(N(omega)-L-arginino)succinate = fumarate + L-arginine [RHEA:24020]

Not placed at a step:
Member: N-acetylornithine carbamoyltransferase (EC 2.1.3.9). Genes: argF' (SAMN06297382_1838, A0A239PUX8)
  N(2)-acetyl-L-ornithine + carbamoyl phosphate = N(2)-acetyl-L-citrulline + phosphate + H(+) [RHEA:18609]
